Riboflavin biosynthesis in Lutibaculum baratangense AMV1

Class: Cofactor biosynthesis. Proteins placed by automatic annotation (unreviewed entries).

Sub-pathway: 2-hydroxy-3-oxobutyl phosphate from D-ribulose 5-phosphate
Step 1 of 1: 3,4-dihydroxy-2-butanone-4-phosphate synthase (EC 4.1.99.12). Genes: ribB (N177_2066, V4TEX1)
  D-ribulose 5-phosphate = (2S)-2-hydroxy-3-oxobutyl phosphate + formate + H(+) [RHEA:18457]

Sub-pathway: 5-amino-6-(D-ribitylamino)uracil from GTP
Step 2 of 4: diaminohydroxyphosphoribosylaminopyrimidine deaminase (EC 3.5.4.26); 5-amino-6-(5-phosphoribosylamino)uracil reductase (EC 1.1.1.193). Genes: N177_3335 (V4QU14)
  2,5-diamino-6-hydroxy-4-(5-phosphoribosylamino)-pyrimidine + H2O + H(+) = 5-amino-6-(5-phospho-D-ribosylamino)uracil + NH4(+) [RHEA:21868]
  5-amino-6-(5-phospho-D-ribitylamino)uracil + NADP(+) = 5-amino-6-(5-phospho-D-ribosylamino)uracil + NADPH + H(+) [RHEA:17845]

Sub-pathway: riboflavin from 2-hydroxy-3-oxobutyl phosphate and 5-amino-6-(D-ribitylamino)uracil
Step 1 of 2: 6,7-dimethyl-8-ribityllumazine synthase (EC 2.5.1.78). Genes: ribH (N177_3337, V4RCZ6)
  (2S)-2-hydroxy-3-oxobutyl phosphate + 5-amino-6-(D-ribitylamino)uracil = 6,7-dimethyl-8-(1-D-ribityl)lumazine + phosphate + 2 H2O + H(+) [RHEA:26152]
